Streptomycin biosynthesis in Aliivibrio sp.
Subsystem of Aliivibrio_sp__A10_bc56__testmultiplegenomes_RAST_fbamodel_SEED_model (TheMEMOLab/SalmonMicrobialGenomeAtlas_SMGA), a genome-scale metabolic model of Aliivibrio sp.. It holds 5 reactions and 1 gene.
The model file names no subsystems; reactions are grouped by the subsystem or pathway that their identifiers have in BiGG, VMH, KEGG or MetaCyc, so a group may be only a fragment of its pathway.

- H2O + Inositol 3-phosphate => Phosphate + L-Inositol in the cytosol_0. 1D myo Inositol 3 phosphate phosphohydrolase (EC 3.1.3.25), encoded by Aliivibrio_sp._A10_bc56__testmultiplegenomes.RAST.CDS.1674.
- Glucose-1-phosphate + TTP => PPi + dTDPglucose in the cytosol_0. dTTP:alpha-D-glucose-1-phosphate thymidylyltransferase (EC 2.7.7.24), encoded by unknown gene.
- dTDPglucose => H2O + dTDP-4-oxo-6-deoxy-D-glucose in the cytosol_0. dTDPglucose 4,6-hydro-lyase (EC 4.2.1.46), encoded by unknown gene.
- dTDP-4-oxo-6-deoxy-D-glucose => dTDP-4-oxo-L-rhamnose in the cytosol_0. dTDP-4-dehydro-6-deoxy-D-glucose 3,5-epimerase (EC 5.1.3.13), encoded by unknown gene.
- dTDP-4-oxo-L-rhamnose + NADPH + H+ => NADP + dTDP-rhamnose in the cytosol_0. dTDP-6-deoxy-L-mannose:NADP+ 4-oxidoreductase (EC 1.1.1.133), encoded by unknown gene.